IMP biosynthesis via de novo pathway in [Clostridium] cellulosi

Class: Purine metabolism. Proteins placed by automatic annotation (unreviewed entries).

Sub-pathway: IMP from 5-formamido-1-(5-phospho-D-ribosyl)imidazole-4-carboxamide
Step 1 of 1: IMP cyclohydrolase (EC 3.5.4.10); phosphoribosylaminoimidazolecarboxamide formyltransferase (EC 2.1.2.3). Genes: purH (CCDG5_0416, A0A078KQY3)
  IMP + H2O = 5-formamido-1-(5-phospho-D-ribosyl)imidazole-4-carboxamide [RHEA:18445]
  (6R)-10-formyltetrahydrofolate + 5-amino-1-(5-phospho-beta-D-ribosyl)imidazole-4-carboxamide = 5-formamido-1-(5-phospho-D-ribosyl)imidazole-4-carboxamide + (6S)-5,6,7,8-tetrahydrofolate [RHEA:22192]

Sub-pathway: N(1)-(5-phospho-D-ribosyl)glycinamide from 5-phospho-alpha-D-ribose 1-diphosphate
Step 1 of 2: amidophosphoribosyltransferase (EC 2.4.2.14). Genes: purF (CCDG5_0412, A0A078KQX8)
  5-phospho-beta-D-ribosylamine + L-glutamate + diphosphate = 5-phospho-alpha-D-ribose 1-diphosphate + L-glutamine + H2O [RHEA:14905]
Step 2 of 2: phosphoribosylamine--glycine ligase (EC 6.3.4.13). Genes: purD (CCDG5_0418, A0A078KIY9)
  5-phospho-beta-D-ribosylamine + glycine + ATP = N(1)-(5-phospho-beta-D-ribosyl)glycinamide + ADP + phosphate + H(+) [RHEA:17453]

Sub-pathway: N(2)-formyl-N(1)-(5-phospho-D-ribosyl)glycinamide from N(1)-(5-phospho-D-ribosyl)glycinamide (10-formyl THF route)
Step 1 of 1: phosphoribosylglycinamide formyltransferase 1 (EC 2.1.2.2). Genes: purN (CCDG5_0414, A0A078KM19)
  N(1)-(5-phospho-beta-D-ribosyl)glycinamide + (6R)-10-formyltetrahydrofolate = N(2)-formyl-N(1)-(5-phospho-beta-D-ribosyl)glycinamide + (6S)-5,6,7,8-tetrahydrofolate + H(+) [RHEA:15053]

Sub-pathway: 5-amino-1-(5-phospho-D-ribosyl)imidazole from N(2)-formyl-N(1)-(5-phospho-D-ribosyl)glycinamide
Step 2 of 2: phosphoribosylformylglycinamidine cyclo-ligase (EC 6.3.3.1). Genes: purM (CCDG5_0413, A0A078KIY7)
  2-formamido-N(1)-(5-O-phospho-beta-D-ribosyl)acetamidine + ATP = 5-amino-1-(5-phospho-beta-D-ribosyl)imidazole + ADP + phosphate + H(+) [RHEA:23032]

Sub-pathway: 5-amino-1-(5-phospho-D-ribosyl)imidazole-4-carboxylate from 5-amino-1-(5-phospho-D-ribosyl)imidazole (N5-CAIR route)
Step 2 of 2: 5-(carboxyamino)imidazole ribonucleotide mutase (EC 5.4.99.18). Genes: purE (CCDG5_0410, A0A078KM67)
  5-carboxyamino-1-(5-phospho-D-ribosyl)imidazole + H(+) = 5-amino-1-(5-phospho-D-ribosyl)imidazole-4-carboxylate [RHEA:13193]

Sub-pathway: 5-amino-1-(5-phospho-D-ribosyl)imidazole-4-carboxamide from 5-amino-1-(5-phospho-D-ribosyl)imidazole-4-carboxylate
Step 1 of 2: phosphoribosylaminoimidazolesuccinocarboxamide synthase (EC 6.3.2.6). Genes: purC (CCDG5_0411, A0A078KQX9)
  5-amino-1-(5-phospho-D-ribosyl)imidazole-4-carboxylate + L-aspartate + ATP = (2S)-2-[5-amino-1-(5-phospho-beta-D-ribosyl)imidazole-4-carboxamido]succinate + ADP + phosphate + 2 H(+) [RHEA:22628]
Step 2 of 2: adenylosuccinate lyase (EC 4.3.2.2). Genes: ADSL (CCDG5_0037, A0A078KL37)
  (2S)-2-[5-amino-1-(5-phospho-beta-D-ribosyl)imidazole-4-carboxamido]succinate = 5-amino-1-(5-phospho-beta-D-ribosyl)imidazole-4-carboxamide + fumarate [RHEA:23920]
  N(6)-(1,2-dicarboxyethyl)-AMP = fumarate + AMP [RHEA:16853]
